Transport, Outer Membrane in Rhodococcus defluvii Ca11
Subsystem of EMBL GEMs Rhodococcus defluvii Ca11, a genome-scale metabolic model of Rhodococcus defluvii Ca11. It holds 12 reactions.
The model file names no subsystems; reactions are grouped by the subsystem or pathway that their identifiers have in BiGG, VMH, KEGG or MetaCyc, so a group may be only a fragment of its pathway.

1. 3,4DHBZt2
   3,4-Dihydroxybenzoate [extracellular space] <-> 3,4-Dihydroxybenzoate [periplasm]

2. 4-hydroxybenzaldehyde transport via diffusion (extracellular to periplasm)
   4-Hydroxybenzaldehyde [extracellular space] <-> 4-Hydroxybenzaldehyde [periplasm]

3. Arsenate transporter (extracellular to periplasm)
   Arsenate [extracellular space] <-> Arsenate [periplasm]

4. CHOLS LPAREN ex RPAREN
   Choline sulfate [extracellular space] <-> Choline sulfate [periplasm]

5. Hexadecenoate transport via facilitated irreversible diffusion (extracellular to periplasm)
   Hexadecenoate (n-C16:1) [extracellular space] -> Hexadecenoate (n-C16:1) [periplasm]

6. 4-hydroxyphenylacetate transport via diffusion (extracellular to periplasm)
   4-Hydroxyphenylacetate [extracellular space] <-> 4-Hydroxyphenylacetate [periplasm]

7. Octadecenoate (n-C18:1) transport via facilitated irreversible diffusion (extracellular to periplasm)
   Octadecenoate (n-C18:1) [extracellular space] -> Octadecenoate (n-C18:1) [periplasm]

8. Protoheme transport irreversible out via diffusion (periplasm to extracellular)
   Protoheme [periplasm] -> Protoheme [extracellular space]

9. P Xylt1
   P-methyltoluene [extracellular space] <-> P-methyltoluene [periplasm]

10. Tetradecanoate transport via facilitated irreversible diffusion (extracellular to periplasm)
   Tetradecanoate (n-C14:0) [extracellular space] -> Tetradecanoate (n-C14:0) [periplasm]

11. Tetradecenoate transport via facilitated irreversible diffusion (extracellular to periplasm)
   Tetradecenoate (n-C14:1) [extracellular space] -> Tetradecenoate (n-C14:1) [periplasm]

12. Uridine transport via diffusion (extracellular to periplasm)
   Uridine [extracellular space] <-> Uridine [periplasm]